Organism: Fragaria vesca subsp. Vesca
Source: Fvesca_vescaCyc enzyme list, placed on PMN pathways by enzyme name (computationally predicted pathway/genome database)

Reactions in order:
1. (1S,2R)-1-C-(indol-3-yl)glycerol 3-phosphate => indole + D-glyceraldehyde 3-phosphate (EC 4.1.2.8)
   enzyme: indoleglycerol phosphate aldolase, encoded by FvH4_2g22570, FvH4_6g10820, FvH4_6g10830
2. indole + dioxygen + a reduced [NADPH-hemoprotein reductase] => indolin-2-one + an oxidized [NADPH-hemoprotein reductase] + H2O (EC 1.14.14.153)
   no enzyme is linked to this step in the database
3. indolin-2-one + dioxygen + a reduced [NADPH-hemoprotein reductase] => 3-hydroxyindolin-2-one + an oxidized [NADPH-hemoprotein reductase] + H2O (EC 1.14.14.157)
   no enzyme is linked to this step in the database
4. 3-hydroxyindolin-2-one + dioxygen + a reduced [NADPH-hemoprotein reductase] => HBOA + an oxidized [NADPH-hemoprotein reductase] + H2O (EC 1.14.14.109)
   no enzyme is linked to this step in the database
5. HBOA + dioxygen + a reduced [NADPH-hemoprotein reductase] => DIBOA + an oxidized [NADPH-hemoprotein reductase] + H2O + H+ (EC 1.14.14.110)
   no enzyme is linked to this step in the database
6. UDP-α-D-glucose + DIBOA => DIBOA-β-D-glucoside + UDP (EC 2.4.1.202)
   no enzyme is linked to this step in the database

Genes (3): FvH4_2g22570, FvH4_6g10820, FvH4_6g10830

Pathway name: DIBOA-glucoside biosynthesis

Identifier: PWY-6949
Synonyms: DIBOA biosynthesis; DIBOA-Glc biosynthesis
Pathway class: Phytoalexin Biosynthesis
Linked pathways: DIMBOA-glucoside biosynthesis
Expected taxonomic range: Magnoliopsida
Expected taxonomic range: Magnoliopsida
References: PMID 11556781, 10385992, 12620350, 9235894, 18192444, 19577780, 10804466, 12239364

Summary (from the reference record of this pathway):
General Background Benzoxazinoids were identified in the early 1960s as secondary metabolites of the grasses (including the major agricultural crops maize (Zea mays), wheat (Triticum aestivum), and rye (Secale cereale)) that function as natural pesticides and exhibit allelopathic properties [PMID 10804466]. Benzoxazinoids are synthesized in two subfamilies of the Poaceae and sporadically in single species of the dicots [PMID 19577780]. They play an important role in defense against pests such as insects, pathogenic fungi and bacteria. The most common benzoxazinoids are DIBOA and DIMBOA. Since the aglycone benzoxazinoids are autotoxic, they are stored in glucosylated forms that have reduced chemical reactivity [PMID 10804466]. The glucosides are stored in the vacuoles [PMID 12239364]. This allows the plants to store the toxic compounds in anticipation of pathogen attacks, prompting the suggestion to name these compounds "phytoanticipins". About This Pathway The synthesis of benzoxazinoids starts with the cleavage of indole-3-glycerol phosphate (an intermediate in tryptophan biosynthesis) to form indole. Indole is a volatile compound and can be used, in conjunction with several terpenoids, to form cocktails of volatile products that are used in parasitic defense [PMID 11556781]. However, indole can be directed to the pathway described here, where is it converted into benzoxazinoids by a series of cytochrome P450-dependent monooxygenases. In successive reactions catalyzed by Bx2, Bx3, Bx4 and Bx5 four oxygen atoms are introduced into the indole moiety, producing DIBOA, whichis glucosylated by the enzymes Bx8 and Bx9, forming DIBOA-β-D-glucoside. DIBOA is the main benzoxazinoid in barley. Some plants, like maize, continue by modifying DIBOA-β-D-glucoside into DIMBOA-β-D-glucoside. This is described in pathway DIMBOA-glucoside biosynthesis.
